EMBL GEMs Hyphomonas oceanitis SCH89: Pyruvate metabolism
Organism: Hyphomonas oceanitis SCH89
10 reactions and 9 genes.
The model file names no subsystems; reactions are grouped by the subsystem or pathway that their identifiers have in BiGG, VMH, KEGG or MetaCyc, so a group may be only a fragment of its pathway.

- Acetate + ATP <-> Acetyl phosphate + ADP in the cytosol. Acetate kinase (EC 2.7.2.15), encoded by WP_051625146.1.
- Acetate + ATP + Coenzyme A -> Acetyl-CoA + AMP + Diphosphate in the cytosol. Acetyl-CoA synthetase (EC 6.2.1.1), encoded by WP_035538720.1.
- Acetaldehyde + Coenzyme A + Nicotinamide adenine dinucleotide <-> Acetyl-CoA + H+ + Nicotinamide adenine dinucleotide - reduced in the cytosol. Acetaldehyde dehydrogenase (acetylating) (EC 1.2.1.10), encoded by WP_084146457.1.
- Acetol + H+ + Nicotinamide adenine dinucleotide phosphate - reduced -> (S)-Propane-1,2-diol + Nicotinamide adenine dinucleotide phosphate in the cytosol. Aldose reductase (acetol), no gene assigned.
- Reduced glutathione + D-Lactaldehyde + Nicotinamide adenine dinucleotide <-> H+ + (R)-S-Lactoylglutathione + Nicotinamide adenine dinucleotide - reduced in the cytosol. D-Lactaldehyde NAD+ oxidoreductase (glutathione-formylating), encoded by WP_035536044.1 or WP_035536369.1.
- D-Lactate + Nicotinamide adenine dinucleotide <-> H+ + Nicotinamide adenine dinucleotide - reduced + Pyruvate in the cytosol. D-lactate dehydrogenase (EC 1.1.1.28), encoded by WP_084146533.1.
- H+ + H2O + 1.5 O2 + Phosphate + Pyruvate -> Acetyl phosphate + CO2 + 2 Hydrogen peroxide in the cytosol. Pyruvate Oxidase (2), no gene assigned.
- H+ + Oxaloacetate -> CO2 + Pyruvate in the cytosol. Oxaloacetate decarboxylase (EC 4.1.1.3), encoded by WP_035539943.1.
- Acetaldehyde + H+ + Nicotinamide adenine dinucleotide - reduced -> Ethanol + Nicotinamide adenine dinucleotide in the cytosol. Alcohol dehydrogenase  reverse rxn  acetaldehyde   ethanol (EC 1.1.1.71), encoded by WP_035538734.1.
- Ethanol + Nicotinamide adenine dinucleotide <-> Acetaldehyde + H+ + Nicotinamide adenine dinucleotide - reduced in the cytosol. Alcohol dehydrogenase (ethanol) (EC 1.1.1.71), encoded by WP_035536044.1 or WP_035538734.1 or WP_035538903.1.

Genes: WP_084146457.1, WP_051625146.1, WP_035538720.1, WP_035538734.1, WP_035536044.1, WP_035538903.1, WP_035536369.1, WP_084146533.1, WP_035539943.1